N-acetylneuraminate degradation in Actinopolymorpha rutila

Class: Amino-sugar metabolism. Proteins placed by automatic annotation (unreviewed entries).

Sub-pathway: D-fructose 6-phosphate from N-acetylneuraminate
Step 3 of 5: N-acylglucosamine-6-phosphate 2-epimerase (EC 5.1.3.9). Genes: F4554_000672 (A0A852Z4Z6)
  an N-acyl-D-glucosamine 6-phosphate = an N-acyl-D-mannosamine 6-phosphate [RHEA:23932]
